TCA cycle, glyoxylate bypass in Inhella inkyongensis IMCC1713

Genome GCF_005952805.1 (Betaproteobacteria); 2 of 2 orthologous groups present.

- AceA, Isocitrate lyase (COG2224; EC 4.1.3.1): FF090_RS10565 (WP_138858352.1, 429 aa)
- AceB, Malate synthase (COG2225; EC 2.3.3.9): FF090_RS17690 (WP_138857990.1, 723 aa)
